Tyrosine metabolism - Staphylothermus marinus
KEGG pathway smr00350
Organism: Staphylothermus marinus (Prokaryotes > Archaea > Thermoproteota > Staphylothermus)
Derived from the reference map by orthology, which does not show that the pathway is active here.
Class: Metabolism > Amino acid metabolism

Reactions:
* L-Tyrosine <=> 3-(4-Hydroxyphenyl)pyruvate. L-Tyrosine + 2-Oxoglutarate <=> 3-(4-Hydroxyphenyl)pyruvate + L-Glutamate (R00734, EC 2.6.1.1). Catalysed by aspartate aminotransferase: Smar_0276.
* L-Tyrosine => Tyramine. L-Tyrosine <=> Tyramine + CO2 (R00736, EC 4.1.1.25). Catalysed by tyrosine decarboxylase / aspartate 1-decarboxylase: Smar_1292.
* 3,4-Dihydroxyphenylethyleneglycol <=> 3,4-Dihydroxymandelaldehyde. 3,4-Dihydroxyphenylethyleneglycol + NAD+ <=> 3,4-Dihydroxymandelaldehyde + NADH + H+ (R04880, EC 1.1.1.1). Catalysed by alcohol dehydrogenase, propanol-preferring: Smar_1072.
